(R)-pantothenate biosynthesis in Deinococcus peraridilitoris DSM 19664

Class: Cofactor biosynthesis. Proteins placed by automatic annotation (unreviewed entries).

Sub-pathway: (R)-pantoate from 3-methyl-2-oxobutanoate
Step 1 of 2: 3-methyl-2-oxobutanoate hydroxymethyltransferase (EC 2.1.2.11). Genes: panB (Deipe_0542, K9ZZ09)
  (6R)-5,10-methylene-5,6,7,8-tetrahydrofolate + 3-methyl-2-oxobutanoate + H2O = 2-dehydropantoate + (6S)-5,6,7,8-tetrahydrofolate [RHEA:11824]
Step 2 of 2: 2-dehydropantoate 2-reductase (EC 1.1.1.169). Genes: Deipe_4329 (L0A9F1)
  (R)-pantoate + NADP(+) = 2-dehydropantoate + NADPH + H(+) [RHEA:16233]

Sub-pathway: (R)-pantothenate from (R)-pantoate and beta-alanine
Step 1 of 1: pantoate--beta-alanine ligase (AMP-forming) (EC 6.3.2.1). Genes: panC (Deipe_2843, L0A384)
  (R)-pantoate + beta-alanine + ATP = (R)-pantothenate + AMP + diphosphate + H(+) [RHEA:10912]
